MapMan bin: Cell cycle organisation > organellar DNA replication > DNA recombination > recombination mediator (RAD52)
Species: Cardamine hirsuta
Database: MapMan bin assignment (PLAZA 5.0)
Identifier: 13.5.7.2
Parent bin: Cell cycle organisation > organellar DNA replication > DNA recombination

Genes assigned to this bin (2):
- CARHR184440
- CARHR064600
